RNA biosynthesis > RNA polymerase III-dependent transcription > TFIIIc transcription factor complex
Acer truncatum, MapMan bin assignment (PLAZA 5.0)

Identifier: 15.4.4
Parent bin: RNA biosynthesis > RNA polymerase III-dependent transcription
Child terms with annotated genes: RNA biosynthesis > RNA polymerase III-dependent transcription > TFIIIc transcription factor complex > component TFC1/Tau95 (1); RNA biosynthesis > RNA polymerase III-dependent transcription > TFIIIc transcription factor complex > component TFC2/YY1 (1); RNA biosynthesis > RNA polymerase III-dependent transcription > TFIIIc transcription factor complex > promotor-binding component TFC3 (2); RNA biosynthesis > RNA polymerase III-dependent transcription > TFIIIc transcription factor complex > component TFC4/Tau131 (1); RNA biosynthesis > RNA polymerase III-dependent transcription > TFIIIc transcription factor complex > component TFC7/Tau55 (2)

RNA biosynthesis > RNA polymerase III-dependent transcription > TFIIIc transcription factor complex > component TFC1/Tau95 (1):
- Atru.chr3.1997_Atru.chr3.1998

RNA biosynthesis > RNA polymerase III-dependent transcription > TFIIIc transcription factor complex > component TFC2/YY1 (1):
- Atru.chr6.733

RNA biosynthesis > RNA polymerase III-dependent transcription > TFIIIc transcription factor complex > promotor-binding component TFC3 (2):
Atru.chr1.3951, Atru.chr4.3098

RNA biosynthesis > RNA polymerase III-dependent transcription > TFIIIc transcription factor complex > component TFC4/Tau131 (1):
Atru.chr9.1130

RNA biosynthesis > RNA polymerase III-dependent transcription > TFIIIc transcription factor complex > component TFC7/Tau55 (2):
- Atru.chr2.2728
- Atru.chr2.2729
